Porphyrobacter sp. GA68
=======================

Carbohydrate-active enzymes of this genome, by CAZy family (locus or protein name [GenBank protein]).
Taxonomy ID: 2883480
Lineage: cellular organisms; Bacteria; Pseudomonadati; Pseudomonadota; Alphaproteobacteria; Sphingomonadales; Erythrobacteraceae; Erythrobacter/Porphyrobacter group; Porphyrobacter; unclassified Porphyrobacter
Glycoside Hydrolases (GH) in 19 proteins; GlycosylTransferases (GT) in 31 proteins; Carbohydrate Esterases (CE) in 1 proteins

GH3 (1): LHJ54_06145 (NagZ) [UEG64790.1]
GH13 (4): LHJ54_01370 [UEG63919.1]; LHJ54_11655 [UEG65810.1]; LHJ54_11660 [UEG65811.1]; LHJ54_11685 (TreS) [UEG65816.1]
GH23 (7): LHJ54_00670 [UEG63792.1]; LHJ54_12270 [UEG65922.1]; LHJ54_07595 [UEG65051.1]; LHJ54_09505 [UEG65412.1]; LHJ54_07705 [UEG65073.1]; LHJ54_10100 [UEG65524.1]; LHJ54_05455 [UEG64665.1]
GH24 (1): LHJ54_06195 [UEG64800.1]
GH25 (1): LHJ54_01860 [UEG64011.1]
GH97 (1): LHJ54_11650 [UEG65809.1]
GH102 (1): LHJ54_01045 [UEG63861.1]
GH103 (1): LHJ54_10595 [UEG65619.1]
GH130 (1): LHJ54_08395 [UEG65205.1]
GH171 (1): LHJ54_10795 [UEG65656.1]
GT2 (5): LHJ54_00810 [UEG63820.1]; LHJ54_00850 [UEG63828.1]; LHJ54_03345 [UEG64282.1]; LHJ54_08600 [UEG65241.1]; LHJ54_08610 [UEG65243.1]
GT4 (12): LHJ54_00805 [UEG63819.1]; LHJ54_11730 [UEG65825.1]; LHJ54_08390 [UEG65204.1]; LHJ54_03845 [UEG64376.1]; LHJ54_01365 [UEG63918.1]; LHJ54_03350 [UEG64283.1]; LHJ54_07115 [UEG64968.1]; LHJ54_10160 [UEG65536.1]; LHJ54_06450 [UEG64847.1]; LHJ54_00845 [UEG63827.1]; LHJ54_00580 [UEG63775.1]; LHJ54_00410 [UEG63747.1]
GT20 (1): LHJ54_08985 [UEG65313.1]
GT25 (1): LHJ54_05215 (fragment) [UEG64624.1]
GT26 (1): LHJ54_00815 [UEG63821.1]
GT28 (1): LHJ54_06335 (MurG) [UEG64826.1]
GT32 (2): LHJ54_00575 [UEG63774.1]; LHJ54_08865 (fragment) [UEG65291.1]
GT35 (1): LHJ54_07015 [UEG64950.1]
GT39 (1): LHJ54_09145 [UEG65342.1]
GT51 (4): LHJ54_10185 [UEG65540.1]; LHJ54_05225 (MtgA) [UEG66056.1]; LHJ54_02110 [UEG64058.1]; LHJ54_06945 [UEG64937.1]
GTnc (2): LHJ54_11735 [UEG65826.1]; LHJ54_05270 [UEG64632.1]
CE4 (1): LHJ54_02975 [UEG64219.1]